# A0A8I5ZS45
Organism: Rattus norvegicus (translated from human by orthology)
Identifier: A0A8I5ZS45

Regulation collected from pathway and interaction resources:
1. Hsp90aa1 (Heat shock protein HSP 90-alpha) activates A0A8I5ZS45 [BioGRID, HINT, HPRD, IntAct, SIGNOR; PMID 15383005, 16531226, 19740745, 21235734, 21360678, 26496610, 27880917, 28330616, 35271311, 9195923, 10400612, 15577939]
2. Csnk1d (Casein kinase I isoform delta) activates A0A8I5ZS45 [PhosphoSite, SIGNOR; PMID 29141220]
3. Gna12 (Guanine nucleotide-binding protein subunit alpha-12) activates A0A8I5ZS45 [HPRD, SIGNOR; PMID 12176367]
4. Gna13 (Guanine nucleotide-binding protein subunit alpha-13) activates A0A8I5ZS45 [HPRD, SIGNOR; PMID 12176367]
5. Map3k5 acts on A0A8I5ZS45 [HPRD, PhosphoPoint; PMID 11689443]
6. Ppp2r3c (Serine/threonine-protein phosphatase 2A regulatory subunit B'' subunit gamma) activates A0A8I5ZS45 [SIGNOR; PMID 24333728]
7. Signalling regulators without a cited paper, each activates A0A8I5ZS45: A6K4V7, Camkk1, Clk2, Ptk2b [Wang]
8. A6HC66 induces transcription of A0A8I5ZS45 [DoRothEA-A, HTRIdb, PAZAR, TFe, DoRothEA confidence A; PMID 19828020]
9. Arnt regulates transcription of A0A8I5ZS45 [PAZAR; PMID 15328343]
10. Binding partners, no direction known: A0A8I5ZS45 [HINT, HPRD; PMID 15155720, 19601647, 21360678, 27002182]; A6JXI1 [HPRD, SPIKE; PMID 16169070]; Chordc1 [HPRD, Lit-BM-17; PMID 16083881, 23414517, 25036637]; Cry2 [HINT, HPRD, Lit-BM-17; PMID 16790549, 9383998]; Esr1 [IntAct, Lit-BM-17, SPIKE; PMID 14764652]; Esr2 [Lit-BM-17, SPIKE; PMID 14764652]; Hsp90ab1 [DIP, HINT, IntAct, Lit-BM-17; PMID 16531226, 21360678, 26496610, 27880917, 28330616, 35271311, 36446791, 37069154, 25036637]; Ppp2r1b [SPIKE; PMID 11504734]; Stip1 [HINT, IntAct; PMID 21360678, 28330616]